Organism: Seriola dumerili. Proteins placed by automatic annotation (unreviewed entries).

Other members. Genes: ENSSDUG00000002823.1 (A0A3B4TCF0), ENSSDUG00000005380.1 (A0A3B4TNC5), ENSSDUG00000007716.1 (A0A3B4TW96), ENSSDUG00000008777.1 (A0A3B4U0M2), ENSSDUG00000012748.1 (A0A3B4UIC0), ENSSDUG00000017186.1 (A0A3B4UYX5)

Pathway: protein sumoylation (protein modification) in Seriola dumerili.
